Redox homeostasis > thiol-based redox regulation > peroxiredoxin activities > atypical 2-Cys peroxiredoxin (PrxQ)
Setaria italica, MapMan bin assignment (PLAZA 5.0)

Identifier: 10.4.2.2
Parent bin: Redox homeostasis > thiol-based redox regulation > peroxiredoxin activities

Genes assigned to this bin (1):
- Seita.4G041100
